Organism: Paenibacillus xerothermodurans. Proteins placed by automatic annotation (unreviewed entries).

Member: D-alanine--D-alanine ligase (EC 6.3.2.4). Genes: ddl (CBW46_016420, A0A2W1NPT5)
  2 D-alanine + ATP = D-alanyl-D-alanine + ADP + phosphate + H(+) [RHEA:11224]
Member: UDP-N-acetylmuramate dehydrogenase (EC 1.3.1.98). Genes: murB (CBW46_002455, A0A2W1NG38)
  UDP-N-acetyl-alpha-D-muramate + NADP(+) = UDP-N-acetyl-3-O-(1-carboxyvinyl)-alpha-D-glucosamine + NADPH + H(+) [RHEA:12248]
Member: glutamate racemase (EC 5.1.1.3). Genes: murI (CBW46_009970, A0A2W1ND41)
  L-glutamate = D-glutamate [RHEA:12813]
Member: UDP-N-acetylmuramoyl-L-alanine--D-glutamate ligase (EC 6.3.2.9). Genes: murD (CBW46_002470, A0A2W1NVP6)
  UDP-N-acetyl-alpha-D-muramoyl-L-alanine + D-glutamate + ATP = UDP-N-acetyl-alpha-D-muramoyl-L-alanyl-D-glutamate + ADP + phosphate + H(+) [RHEA:16429]
Member: UDP-N-acetylglucosamine 1-carboxyvinyltransferase (EC 2.5.1.7). Genes: murA (CBW46_002450, A0A2W1ND68), murA (CBW46_006720, A0A2W1NGK3), murA (CBW46_018640, A0A2W1NNQ6), murA (CBW46_014455, A0A2W1NQT4)
  phosphoenolpyruvate + UDP-N-acetyl-alpha-D-glucosamine = UDP-N-acetyl-3-O-(1-carboxyvinyl)-alpha-D-glucosamine + phosphate [RHEA:18681]
Member: UDP-N-acetylmuramate--L-alanine ligase (EC 6.3.2.8). Genes: murC (CBW46_015815, A0A2W1NQG3)
  UDP-N-acetyl-alpha-D-muramate + L-alanine + ATP = UDP-N-acetyl-alpha-D-muramoyl-L-alanine + ADP + phosphate + H(+) [RHEA:23372]
Member: UDP-N-acetylmuramoyl-L-alanyl-D-glutamate--2,6-diaminopimelate ligase (EC 6.3.2.13). Genes: murE (CBW46_002485, A0A2W1NY53)
  UDP-N-acetyl-alpha-D-muramoyl-L-alanyl-D-glutamate + meso-2,6-diaminopimelate + ATP = UDP-N-acetyl-alpha-D-muramoyl-L-alanyl-gamma-D-glutamyl-meso-2,6-diaminopimelate + ADP + phosphate + H(+) [RHEA:23676]
Member: UDP-N-acetylmuramoyl-tripeptide--D-alanyl-D-alanine ligase (EC 6.3.2.10). Genes: murF (CBW46_002480, A0A2W1NT16)
  D-alanyl-D-alanine + UDP-N-acetyl-alpha-D-muramoyl-L-alanyl-gamma-D-glutamyl-meso-2,6-diaminopimelate + ATP = UDP-N-acetyl-alpha-D-muramoyl-L-alanyl-gamma-D-glutamyl-meso-2,6-diaminopimeloyl-D-alanyl-D-alanine + ADP + phosphate + H(+) [RHEA:28374]
Member: phospho-N-acetylmuramoyl-pentapeptide-transferase (EC 2.7.8.13). Genes: mraY (CBW46_002475, A0A2W1NFA4)
  UDP-N-acetyl-alpha-D-muramoyl-L-alanyl-gamma-D-glutamyl-meso-2,6-diaminopimeloyl-D-alanyl-D-alanine + di-trans,octa-cis-undecaprenyl phosphate = di-trans,octa-cis-undecaprenyl diphospho-N-acetyl-alpha-D-muramoyl-L-alanyl-D-glutamyl-meso-2,6-diaminopimeloyl-D-alanyl-D-alanine + UMP [RHEA:28386]
Member: undecaprenyldiphospho-muramoylpentapeptide beta-N-acetylglucosaminyltransferase (EC 2.4.1.227). Genes: murG (CBW46_002460, A0A2W1NHN4)
  di-trans,octa-cis-undecaprenyl diphospho-N-acetyl-alpha-D-muramoyl-L-alanyl-D-glutamyl-meso-2,6-diaminopimeloyl-D-alanyl-D-alanine + UDP-N-acetyl-alpha-D-glucosamine = di-trans,octa-cis-undecaprenyl diphospho-[N-acetyl-alpha-D-glucosaminyl-(1->4)]-N-acetyl-alpha-D-muramoyl-L-alanyl-D-glutamyl-meso-2,6-diaminopimeloyl-D-alanyl-D-alanine + UDP + H(+) [RHEA:31227]
Other members. Genes: CBW46_013570 (A0A2W1N7V1), CBW46_003130 (A0A2W1NGG6), CBW46_009660 (A0A2W1NT41), CBW46_006290 (A0A2W1NTN6), CBW46_018890 (A0A2W1NUT1), CBW46_000895 (A0A2W1NUV0)

Pathway: peptidoglycan biosynthesis (cell wall biogenesis) in Paenibacillus xerothermodurans.
